A KEGG organism pathway
Organism: Leuconostoc carnosum (Prokaryotes > Bacteria > Bacilli > Leuconostoc)
Derived from the reference map by orthology, which does not show that the pathway is active here.

## Reactions
  L-Asparagine => L-Aspartate. L-Asparagine + H2O <=> L-Aspartate + Ammonia (R00485, EC 3.5.1.1). Catalysed by L-asparaginase: C270_04480.
  Glycine <=> L-Serine. 5,10-Methylenetetrahydrofolate + Glycine + H2O <=> Tetrahydrofolate + L-Serine (R00945, EC 2.1.2.1). Catalysed by glycine hydroxymethyltransferase: glyA (C270_04455).

Name of this pathway: Cyanoamino acid metabolism - Leuconostoc carnosum
KEGG pathway lcn00460
Class: Metabolism > Metabolism of other amino acids
